Organism: Neokomagataea tanensis. Proteins placed by automatic annotation (unreviewed entries).

Sub-pathway: D-alanine from L-alanine
Step 1 of 1: alanine racemase (EC 5.1.1.1). Genes: alr (D5366_07420, A0A4Y6V9C3)
  L-alanine = D-alanine [RHEA:20249]

Pathway: D-alanine biosynthesis (amino-acid biosynthesis) in Neokomagataea tanensis.
